Siroheme biosynthesis in Trichophyton tonsurans CBS 112818

Class: Porphyrin-containing compound metabolism. Proteins placed by automatic annotation (unreviewed entries).

Sub-pathway: sirohydrochlorin from precorrin-2
Step 1 of 1: precorrin-2 dehydrogenase (EC 1.3.1.76). Genes: TESG_03270 (F2RWV5)
  precorrin-2 + NAD(+) = sirohydrochlorin + NADH + 2 H(+) [RHEA:15613]
